Reactions with no subsystem in Acholeplasma equifetale ATCC 29724
Subsystem of EMBL GEMs Acholeplasma equifetale ATCC 29724, a genome-scale metabolic model of Acholeplasma equifetale ATCC 29724. It holds 12 reactions and 6 genes.

reaction | equation | compartment | EC | gene rule | PMID
L-alanine dehydrogenase | H+ + NADH + Ammonium + Pyruvate -> L-Alanine + H2O + NAD+ | cytosol | 1.4.1.1 | WP_026399976.1 | -
Biomass reaction | 0.000215957 10-Formyltetrahydrofolate + 0.497466 L-Alanine + 0.000215957 S-Adenosyl-L-methionine + 0.286451 L-Arginine + 0.233442 L-Asparagine + 0.233442 L-Aspartate + 52.4155 ATP + 0.00504062 Calcium + 0.00504062 Chloride + 0.000557809 CoA + 9.68419e-05 Co2+ + 0.129292 CTP + 0.000686609 Cu2+ + 0.0886878 L-Cysteine + 0.0253397 DATP + 0.0261638 DCTP + 0.0261638 DGTP + 0.0253397 DTTP + 0.000215957 FAD + 0.00650293 Fe2+ + 0.00756142 Fe3+ + 0.254849 L-Glutamine + 0.254849 L-Glutamate + 0.59329 Glycine + 0.208303 GTP + 47.0666 H2O + 0.0917461 L-Histidine + 0.281354 L-Isoleucine + 0.189029 Potassium + 0.436303 L-Leucine + 0.332324 L-Lysine + 0.148832 L-Methionine + 0.00840103 Magnesium + 0.000215957 5,10-Methylenetetrahydrofolate + 0.000669178 Mn2+ + 9.68419e-05 Menaquinol 8 + 0.00177318 NAD+ + 0.000432883 NADP+ + 0.179414 L-Phenylalanine + 0.214074 L-Proline + 0.000215957 Pyridoxal 5'-phosphate + 0.000215957 Riboflavin + 0.208977 L-Serine + 0.004201 Sulfate + 0.000215957 5,6,7,8-Tetrahydrofolate + 0.000215957 Thiamine diphosphate + 0.245675 L-Threonine + 0.0550478 L-Tryptophan + 0.133541 L-Tyrosine + 0.0968419 Undecaprenyl-diphospho-N-acetylmuramoyl-(N-acetylglucosamine)-L-ala-D-glu-meso-2,6-diaminopimeloyl-D-ala-D-ala + 0.139553 UTP + 0.409798 L-Valine + 0.000330231 Zinc -> 52.2462 ADP + 52.2462 H+ + 52.242 Phosphate + 0.749462 Diphosphate | cytosol | - | - | -
LL-diaminopimelate aminotransferase | LL-2,6-Diaminoheptanedioate + 2-Oxoglutarate -> L-Glutamate + H+ + H2O + 2,3,4,5-Tetrahydrodipicolinate | cytosol | 2.6.1.83 | - | -
Glutathione peroxidase | Oxidized glutathione + 2 H2O <-> 2 Reduced glutathione + Hydrogen peroxide | extracellular space | - | WP_026399509.1 | -
3-ketoacyl-CoA thiolase | 3-Oxohexanoyl-CoA + CoA -> Acetyl-CoA + Butanoyl-CoA | cytosol | 2.3.1.9 | - | -
Hydroxymethylglutaryl CoA synthase (ir) | Acetoacetyl-CoA + Acetyl-CoA + H2O -> CoA + H+ + Hydroxymethylglutaryl CoA | cytosol | 2.3.3.10 | WP_026399678.1 | -
Hydroxymethylglutaryl CoA reductase (ir) | 2 H+ + 2 NADPH + Hydroxymethylglutaryl CoA -> CoA + 2 NADP+ + R Mevalonate | cytosol | 1.1.1.34 | WP_026399677.1 | -
3-ketoacyl-CoA thiolase | 3-Oxodecanoyl-CoA + CoA -> Acetyl-CoA + Octanoyl-CoA (n-C8:0CoA) | cytosol | 2.3.1.9 | - | -
3-ketoacyl-CoA thiolase | 3-Oxotetradecanoyl-CoA + CoA -> Acetyl-CoA + Dodecanoyl-CoA (n-C12:0CoA) | cytosol | 2.3.1.9 | - | -
3-ketoacyl-CoA thiolase | 3-Oxohexadecanoyl-CoA + CoA -> Acetyl-CoA + Tetradecanoyl-CoA (n-C14:0CoA) | cytosol | 2.3.1.9 | - | -
Phosphoglucosamine mutase | D-Glucosamine 6-phosphate -> D-Glucosamine 1-phosphate | cytosol | 5.4.2.10 | WP_026400271.1 | -
Phosphoglycerate mutase | 3-Phospho-D-glycerate <-> D-Glycerate 2-phosphate | cytosol | 5.4.2.12 | WP_026400135.1 | -

Genes: WP_026399976.1, WP_026399509.1, WP_026399677.1, WP_026399678.1, WP_026400271.1, WP_026400135.1